Vesicle trafficking > post-Golgi trafficking > vacuolar protein sorting > storage vacuole sorting receptor (RMR)
Solanum lycopersicum, MapMan bin assignment (PLAZA 5.0)

Identifier: 22.3.3.2
Parent bin: Vesicle trafficking > post-Golgi trafficking > vacuolar protein sorting

Genes assigned to this bin (2):
- LOC101248068 (receptor homology region, transmembrane domain- and RING domain-containing protein 2-like)
- Solyc06g065330.4
